Thiamine metabolism - Delftia tsuruhatensis
KEGG pathway dts00730
Organism: Delftia tsuruhatensis (Prokaryotes > Bacteria > Betaproteobacteria > Delftia)
Derived from the reference map by orthology, which does not show that the pathway is active here.
Class: Metabolism > Metabolism of cofactors and vitamins

Thiamine biosynthesis, prokaryotes, AIR (+ DXP/glycine) => TMP/TPP (module M00895, partly present):
Step 1: Sulfur-carrier protein => Adenylyl-[sulfur-carrier protein]. Reaction R07459. No gene is listed for this step.
Step 2: Adenylyl-[sulfur-carrier protein] => Thiocarboxy-[sulfur-carrier protein]. Reaction R07461. No gene is listed for this step.
Step 3: New starting compound: Glycine => Iminoglycine. Glycine + Oxygen <=> Iminoglycine + Hydrogen peroxide (R07463, EC 1.4.3.19). Catalysed by glycine oxidase: BI380_02150.
Step 4: 1-Deoxy-D-xylulose 5-phosphate + Iminoglycine + Thiocarboxy-[sulfur-carrier protein] => 2-[(2R,5Z)-2-Carboxy-4-methylthiazol-5(2H)-ylidene]ethyl phosphate. 1-Deoxy-D-xylulose 5-phosphate + Iminoglycine + Thiocarboxy-[sulfur-carrier protein] <=> 2-[(2R,5Z)-2-Carboxy-4-methylthiazol-5(2H)-ylidene]ethyl phosphate + Sulfur-carrier protein + 2 H2O (R10247, EC 2.8.1.10). Catalysed by thiazole synthase: BI380_02140.
Step 5: 2-[(2R,5Z)-2-Carboxy-4-methylthiazol-5(2H)-ylidene]ethyl phosphate => 2-(2-Carboxy-4-methylthiazol-5-yl)ethyl phosphate. Reaction R09977. No gene is listed for this step.
Step 6: New starting compound: Aminoimidazole ribotide => 4-Amino-2-methyl-5-(phosphooxymethyl)pyrimidine. Aminoimidazole ribotide + S-Adenosyl-L-methionine <=> 4-Amino-2-methyl-5-(phosphooxymethyl)pyrimidine + 5'-Deoxyadenosine + L-Methionine + Formate + CO (R03472, EC 4.1.99.17). Catalysed by phosphomethylpyrimidine synthase: BI380_12705.
Step 7: 4-Amino-2-methyl-5-(phosphooxymethyl)pyrimidine => 4-Amino-5-hydroxymethyl-2-methylpyrimidine diphosphate. ATP + 4-Amino-2-methyl-5-(phosphooxymethyl)pyrimidine <=> ADP + 4-Amino-5-hydroxymethyl-2-methylpyrimidine diphosphate (R04509, EC 2.7.4.7). Catalysed by hydroxymethylpyrimidine/phosphomethylpyrimidine kinase: BI380_02155, BI380_16530.
Step 8: 4-Amino-5-hydroxymethyl-2-methylpyrimidine diphosphate + 2-(2-Carboxy-4-methylthiazol-5-yl)ethyl phosphate => Thiamin monophosphate. 4-Amino-5-hydroxymethyl-2-methylpyrimidine diphosphate + 2-(2-Carboxy-4-methylthiazol-5-yl)ethyl phosphate <=> Thiamin monophosphate + Diphosphate + CO2 (R10712, EC 2.5.1.3). Catalysed by thiamine-phosphate pyrophosphorylase: BI380_02135.
Step 9: Thiamin monophosphate => Thiamin diphosphate. ATP + Thiamin monophosphate <=> ADP + Thiamin diphosphate (R00617, EC 2.7.4.16). Catalysed by thiamine-monophosphate kinase: BI380_21175.

Thiamine salvage pathway, HMP/HET => TMP (module M00899, partly present):
Step 1: 5-(2-Hydroxyethyl)-4-methylthiazole => 4-Methyl-5-(2-phosphooxyethyl)thiazole. Reaction R04448. No gene is listed for this step.
Step 2: New starting compound: 4-Amino-5-hydroxymethyl-2-methylpyrimidine => 4-Amino-2-methyl-5-(phosphooxymethyl)pyrimidine. ATP + 4-Amino-5-hydroxymethyl-2-methylpyrimidine <=> ADP + 4-Amino-2-methyl-5-(phosphooxymethyl)pyrimidine (R03471, EC 2.7.1.49). Catalysed by hydroxymethylpyrimidine/phosphomethylpyrimidine kinase: BI380_02155, BI380_16530.
Step 3: 4-Amino-2-methyl-5-(phosphooxymethyl)pyrimidine => 4-Amino-5-hydroxymethyl-2-methylpyrimidine diphosphate. Reaction R04509 (BI380_02155, BI380_16530), as in step 7 of module M00895.
Step 4: 4-Amino-5-hydroxymethyl-2-methylpyrimidine diphosphate + 4-Methyl-5-(2-phosphooxyethyl)thiazole => Thiamin monophosphate. 4-Amino-5-hydroxymethyl-2-methylpyrimidine diphosphate + 4-Methyl-5-(2-phosphooxyethyl)thiazole <=> Diphosphate + Thiamin monophosphate (R03223, EC 2.5.1.3). Catalysed by thiamine-phosphate pyrophosphorylase: BI380_02135.

Further reactions:
  Thiamin monophosphate => Thiamine. Thiamin monophosphate + H2O <=> Thiamine + Orthophosphate (R02135, EC 3.1.3.1, 3.1.3.100). Catalysed by alkaline phosphatase: BI380_27275, BI380_27280; ribosome biogenesis GTPase / thiamine phosphate phosphatase: BI380_28480.
  Thiamin diphosphate => Thiamin monophosphate. Thiamin diphosphate + H2O <=> Thiamin monophosphate + Orthophosphate (R00615, EC 3.6.1.-). Catalysed by ribosome biogenesis GTPase / thiamine phosphate phosphatase: BI380_28480.
  Thiamin diphosphate => Thiamin triphosphate. Thiamin diphosphate + ADP <=> Thiamin triphosphate + AMP (R11319, EC 2.7.4.3). Catalysed by adenylate kinase: BI380_04095.
  D-Glyceraldehyde 3-phosphate + Pyruvate => 1-Deoxy-D-xylulose 5-phosphate. Pyruvate + D-Glyceraldehyde 3-phosphate <=> 1-Deoxy-D-xylulose 5-phosphate + CO2 (R05636, EC 2.2.1.7). Catalysed by 1-deoxy-D-xylulose-5-phosphate synthase: BI380_13020.
  [Enzyme]-cysteine + L-Cysteine => [Enzyme]-S-sulfanylcysteine. [Enzyme]-cysteine + L-Cysteine <=> [Enzyme]-S-sulfanylcysteine + L-Alanine (R07460, EC 2.8.1.7). Catalysed by cysteine desulfurase: BI380_06010.
